Pathway: Inflammatory bowel disease - Enhydra lutris kenyoni (northern sea otter)
KEGG pathway elk05321
Organism: Enhydra lutris kenyoni (northern sea otter) (Eukaryotes > Animals > Mammals > Carnivora)
Derived from the reference map by orthology, which does not show that the pathway is active here.
Class: Human Diseases > Immune disease

Interactions and regulation (reference wiring, genes placed by orthology):
- Key: -> activation, -| inhibition, => induced expression, =| repressed expression, --- binding, -+- dissociation, ..> indirect effect, -/- lost interaction, ... state change.
- 111150868 [TLR5] -> 111153611 [NFKB1]/111149956 [RELA]
- 111153611 [NFKB1]/111149956 [RELA] => 111152248 [TNF]
- 111154734 [TLR2] -> 111153611 [NFKB1]/111149956 [RELA]
- 111146042 [TLR4] -> 111153611 [NFKB1]/111149956 [RELA]
- 111142126 [IFNG] -> IFNGR1/111155682 [IFNGR2]
- IFNGR1/111155682 [IFNGR2] -> 111144592 [STAT1]
- 111144592 [STAT1] => TBX21
- TBX21 -| 111141099 [IL4]; 111141209 [IL5] (expression)
- TBX21 => 111143098 [IL12RB2]
- 111143098 [IL12RB2] -> 111141082 [STAT4]
- 111143098 [IL12RB2] => IL18RAP/111155909 [IL18R1] (indirect effect)
- 111141082 [STAT4] => IL2
- IL18RAP/111155909 [IL18R1] -> JUN; 111153611 [NFKB1]/111149956 [RELA] (indirect effect)
- JUN => 111142126 [IFNG]
- 111153611 [NFKB1]/111149956 [RELA] => 111142126 [IFNG]
- 111153900 [IL18] -> IL18RAP/111155909 [IL18R1]
- 111153611 [NFKB1]/111149956 [RELA] => 111150468 [IL12A]/111141150 [IL12B]
- 111150468 [IL12A]/111141150 [IL12B] -> 111143098 [IL12RB2]; 111144102 [IL12RB1]
- 111144102 [IL12RB1] -> 111141082 [STAT4]
- 111144102 [IL12RB1] => IL18RAP/111155909 [IL18R1] (indirect effect)
- 111161420 [TGFB1]/111151068 [TGFB2]/111148592 [TGFB3] -> SMAD2/SMAD3 (indirect effect)
- 111147365 [IL6] -> 111151241 [STAT3] (indirect effect)
- 111151241 [STAT3] => 111157589 [IL21]
- 111157589 [IL21] -> 111162173 [IL21R]
- 111162173 [IL21R] -> 111151241 [STAT3]
- 111151241 [STAT3] -> 111143244 [IL23R] (indirect effect)
- 111143244 [IL23R] -> 111151241 [STAT3]
- 111151241 [STAT3] => 111161964 [NR1F3]; 111153212 [NR1F1]
- 111153212 [NR1F1] => 111152476 [IL17A]/111152499 [IL17F]; 111142363 [IL22]
- 111161964 [NR1F3] => 111152476 [IL17A]/111152499 [IL17F]; 111142363 [IL22]
- 111150492 [FOXP3] -| 111161964 [NR1F3]
- 111160242 [IL23A] -> 111143244 [IL23R]; 111144102 [IL12RB1]
- 111144102 [IL12RB1] -> 111151241 [STAT3]
- 111141099 [IL4] -> 111162191 [IL4R]; 111161041 [IL2RG]
- 111161041 [IL2RG] -> 111160115 [STAT6]
- 111160115 [STAT6] => 111158640 [GATA3]; 111151100 [IL10]
- 111158640 [GATA3] => 111141099 [IL4] (indirect effect)
- 111158640 [GATA3] => 111141209 [IL5]; IL13
- 111158640 [GATA3] -| 111142126 [IFNG] (indirect effect)
- 111162191 [IL4R] -> 111160115 [STAT6]
- 111153073 [CMAF] => 111141099 [IL4]
- NFATC1 => 111141099 [IL4]
- 111161420 [TGFB1]/111151068 [TGFB2]/111148592 [TGFB3] -> 111150492 [FOXP3] (indirect effect)

Genes:
- 111153611: nuclear factor NF-kappa-B p105 subunit [K02580]
- 111152248: tumor necrosis factor isoform X1 [K03156]
- 111158458: interleukin-1 alpha [K04383]
- NFATC1 (111154209): nuclear factor of activated T-cells, cytoplasmic 1 [K04446]
- JUN (111143174): transcription factor AP-1 [K04448]
- SMAD2 (111142395): mothers against decapentaplegic homolog 2 [K04500]
- 111158456: interleukin-1 beta [K04519]
- 111142126: interferon gamma [K04687]
- 111151241: signal transducer and activator of transcription 3 [K04692]
- 111149956: transcription factor p65 [K04735]
- 111144102: interleukin 12 receptor beta-1 [K05063]
- 111143098: interleukin 12 receptor beta-2 [K05064]
- 111143244: interleukin 23 receptor [K05065]
- 111161041: interleukin 2 receptor gamma [K05070]
- 111162191: interleukin 4 receptor [K05071]
- 111162173: interleukin 21 receptor [K05075]
- IFNGR1 (111147686): interferon gamma receptor 1 [K05132]
- 111155682: interferon gamma receptor 2 [K05133]
- 111155909: interleukin 18 receptor 1 [K05173]
- IL18RAP (111155894): interleukin 18 receptor accessory protein [K05174]
- 111147365: interleukin-6 isoform X1 [K05405]
- 111150468: interleukin-12 subunit alpha [K05406]
- 111141150: interleukin-12 subunit beta [K05425]
- 111160242: interleukin-23 subunit alpha [K05426]
- 111141209: interleukin-5 [K05428]
- IL2 (111154869): interleukin-2 [K05429]
- 111141099: interleukin-4 [K05430]
- 111157589: interleukin-21 [K05434]
- IL13 (111141294): interleukin-13 [K05435]
- 111151100: interleukin-10 [K05443]
- 111142363: interleukin-22 [K05445]
- 111153900: interleukin-18 [K05482]
- 111152476: interleukin-17A [K05489]
- 111152499: interleukin-17F [K05494]
- 111152151: SLA class II histocompatibility antigen, DQ haplotype C beta chain-like [K06752]
- 111152158: SLA class II histocompatibility antigen, DQ haplotype D alpha chain-like isoform X1 [K06752]
- 111152168: HLA class II histocompatibility antigen, DM beta chain [K06752]
- 111152169: HLA class II histocompatibility antigen, DM alpha chain [K06752]
- 111152175: SLA class II histocompatibility antigen, DQ haplotype D alpha chain-like isoform X1 [K06752]
- 111152178: LOW QUALITY PROTEIN: DLA class II histocompatibility antigen, DR-1 beta chain-like [K06752]
- 111152191: HLA class II histocompatibility antigen, DO beta chain isoform X1 [K06752]
- 111152200: HLA class II histocompatibility antigen, DR alpha chain [K06752]
- 111152259: DLA class II histocompatibility antigen, DR-1 beta chain isoform X1 [K06752]
- 111152356: HLA class II histocompatibility antigen, DQ beta 1 chain isoform X1 [K06752]
- 111152358: LOW QUALITY PROTEIN: HLA class II histocompatibility antigen, DR alpha chain-like [K06752]
- 111152383: HLA class II histocompatibility antigen, DO alpha chain [K06752]
- 111152451: LOW QUALITY PROTEIN: RLA class II histocompatibility antigen, DP alpha-1 chain [K06752]
- 111152452: HLA class II histocompatibility antigen, DP beta 1 chain-like [K06752]
- 111153212: RAR-related orphan receptor alpha [K08532]
- 111161964: RAR-related orphan receptor gamma [K08534]
- 111153073: transcription factor Maf [K09035]
- 111154734: toll-like receptor 2 [K10159]
- 111146042: toll-like receptor 4 [K10160]
- 111150492: forkhead box P3 [K10163]
- 111157341: nucleotide-binding oligomerization domain-containing protein 2 [K10165]
- TBX21 (111151590): T-box transcription factor TBX21 [K10166]
- 111150868: toll-like receptor 5 [K10168]
- 111144592: signal transducer and activator of transcription 1 [K11220]
- 111141082: signal transducer and activator of transcription 4 [K11222]
- 111160115: signal transducer and activator of transcription 6 [K11225]
- 111161420: transforming growth factor beta-1 isoform X1 [K13375]
- 111151068: transforming growth factor beta-2 isoform X1 [K13376]
- 111148592: transforming growth factor beta-3 [K13377]
- 111158640: trans-acting T-cell-specific transcription factor GATA-3 isoform X1 [K17895]
- SMAD3 (111153179): mothers against decapentaplegic homolog 3 [K23605]
